One subsystem of EMBL GEMs Empedobacter brevis NBRC 14943 ATCC 43319, a genome-scale metabolic model of Empedobacter brevis NBRC 14943 ATCC 43319: 3 reactions and 2 genes.
The model file names no subsystems; reactions are grouped by the subsystem or pathway that their identifiers have in BiGG, VMH, KEGG or MetaCyc, so a group may be only a fragment of its pathway.

- Dihydroneopterin -> Glycolaldehyde + 2 Amino 4 hydroxy 6 hydroxymethyl 7 8 dihydropteridine in the cytosol. Dihydroneopterin aldolase, no gene assigned.
- 4-Aminobenzoate + 2 Amino 4 hydroxy 6 hydroxymethyl 7 8 dihydropteridine -> Dihydropteroate + H2O in the cytosol. Dihydropteroate synthase, encoded by folP [WP_019976669_1].
- Chorismate + Ammonium -> 4-amino-4-deoxychorismate + H2O in the cytosol. PABB (EC 2.6.1.85), encoded by H277_RS0104630 [WP_019974413_1].

Subsystem: Folate biosynthesis